Organism: Alteribacillus persepolensis. Proteins placed by automatic annotation (unreviewed entries).

Sub-pathway: IMP from 5-formamido-1-(5-phospho-D-ribosyl)imidazole-4-carboxamide
Step 1 of 1: IMP cyclohydrolase (EC 3.5.4.10); phosphoribosylaminoimidazolecarboxamide formyltransferase (EC 2.1.2.3). Genes: purH (SAMN05192534_11154, A0A1G8F5Z5)
  IMP + H2O = 5-formamido-1-(5-phospho-D-ribosyl)imidazole-4-carboxamide [RHEA:18445]
  (6R)-10-formyltetrahydrofolate + 5-amino-1-(5-phospho-beta-D-ribosyl)imidazole-4-carboxamide = 5-formamido-1-(5-phospho-D-ribosyl)imidazole-4-carboxamide + (6S)-5,6,7,8-tetrahydrofolate [RHEA:22192]

Sub-pathway: N(1)-(5-phospho-D-ribosyl)glycinamide from 5-phospho-alpha-D-ribose 1-diphosphate
Step 1 of 2: amidophosphoribosyltransferase (EC 2.4.2.14). Genes: purF (SAMN05192534_11157, A0A1G8F6J9)
  5-phospho-beta-D-ribosylamine + L-glutamate + diphosphate = 5-phospho-alpha-D-ribose 1-diphosphate + L-glutamine + H2O [RHEA:14905]
Step 2 of 2: phosphoribosylamine--glycine ligase (EC 6.3.4.13). Genes: purD (SAMN05192534_11153, A0A1G8F5Z4)
  5-phospho-beta-D-ribosylamine + glycine + ATP = N(1)-(5-phospho-beta-D-ribosyl)glycinamide + ADP + phosphate + H(+) [RHEA:17453]

Sub-pathway: N(2)-formyl-N(1)-(5-phospho-D-ribosyl)glycinamide from N(1)-(5-phospho-D-ribosyl)glycinamide (10-formyl THF route)
Step 1 of 1: phosphoribosylglycinamide formyltransferase 1 (EC 2.1.2.2). Genes: purN (SAMN05192534_11155, A0A1G8F618)
  N(1)-(5-phospho-beta-D-ribosyl)glycinamide + (6R)-10-formyltetrahydrofolate = N(2)-formyl-N(1)-(5-phospho-beta-D-ribosyl)glycinamide + (6S)-5,6,7,8-tetrahydrofolate + H(+) [RHEA:15053]

Sub-pathway: 5-amino-1-(5-phospho-D-ribosyl)imidazole from N(2)-formyl-N(1)-(5-phospho-D-ribosyl)glycinamide
Step 1 of 2: phosphoribosylformylglycinamidine synthase (EC 6.3.5.3). Genes: purL (SAMN05192534_11158, A0A1G8F6C9), purS (SAMN05192534_11160, A0A1G8F6I8)
  N(2)-formyl-N(1)-(5-phospho-beta-D-ribosyl)glycinamide + L-glutamine + ATP + H2O = 2-formamido-N(1)-(5-O-phospho-beta-D-ribosyl)acetamidine + L-glutamate + ADP + phosphate + H(+) [RHEA:17129]
Step 1 of 2: phosphoribosylformylglycinamidine synthase (EC 6.3.5.3); glutaminase (EC 3.5.1.2). Genes: purQ (SAMN05192534_11159, A0A1G8F6F1)
  N(2)-formyl-N(1)-(5-phospho-beta-D-ribosyl)glycinamide + L-glutamine + ATP + H2O = 2-formamido-N(1)-(5-O-phospho-beta-D-ribosyl)acetamidine + L-glutamate + ADP + phosphate + H(+) [RHEA:17129]
  L-glutamine + H2O = L-glutamate + NH4(+) [RHEA:15889]
Step 2 of 2: phosphoribosylformylglycinamidine cyclo-ligase (EC 6.3.3.1). Genes: purM (SAMN05192534_11156, A0A1G8F654)
  2-formamido-N(1)-(5-O-phospho-beta-D-ribosyl)acetamidine + ATP = 5-amino-1-(5-phospho-beta-D-ribosyl)imidazole + ADP + phosphate + H(+) [RHEA:23032]

Sub-pathway: 5-amino-1-(5-phospho-D-ribosyl)imidazole-4-carboxylate from 5-amino-1-(5-phospho-D-ribosyl)imidazole (N5-CAIR route)
Step 1 of 2: 5-(carboxyamino)imidazole ribonucleotide synthase (EC 6.3.4.18). Genes: purK (SAMN05192534_11163, A0A1G8F6S7)
  5-amino-1-(5-phospho-beta-D-ribosyl)imidazole + hydrogencarbonate + ATP = 5-carboxyamino-1-(5-phospho-D-ribosyl)imidazole + ADP + phosphate + 2 H(+) [RHEA:19317]
Step 2 of 2: 5-(carboxyamino)imidazole ribonucleotide mutase (EC 5.4.99.18). Genes: purE (SAMN05192534_11164, A0A1G8F6S3)
  5-carboxyamino-1-(5-phospho-D-ribosyl)imidazole + H(+) = 5-amino-1-(5-phospho-D-ribosyl)imidazole-4-carboxylate [RHEA:13193]

Sub-pathway: 5-amino-1-(5-phospho-D-ribosyl)imidazole-4-carboxamide from 5-amino-1-(5-phospho-D-ribosyl)imidazole-4-carboxylate
Step 1 of 2: phosphoribosylaminoimidazolesuccinocarboxamide synthase (EC 6.3.2.6). Genes: purC (SAMN05192534_11161, A0A1G8F6L0)
  5-amino-1-(5-phospho-D-ribosyl)imidazole-4-carboxylate + L-aspartate + ATP = (2S)-2-[5-amino-1-(5-phospho-beta-D-ribosyl)imidazole-4-carboxamido]succinate + ADP + phosphate + 2 H(+) [RHEA:22628]
Step 2 of 2: adenylosuccinate lyase (EC 4.3.2.2). Genes: SAMN05192534_11162 (A0A1G8F6P5)
  N(6)-(1,2-dicarboxyethyl)-AMP = fumarate + AMP [RHEA:16853]
  (2S)-2-[5-amino-1-(5-phospho-beta-D-ribosyl)imidazole-4-carboxamido]succinate = 5-amino-1-(5-phospho-beta-D-ribosyl)imidazole-4-carboxamide + fumarate [RHEA:23920]

Sub-pathway: formate from 10-formyl-5,6,7,8-tetrahydrofolate
Step 1 of 1: formyltetrahydrofolate deformylase (EC 3.5.1.10). Genes: purU (SAMN05192534_108136, A0A1G8E4T5)
  (6R)-10-formyltetrahydrofolate + H2O = (6S)-5,6,7,8-tetrahydrofolate + formate + H(+) [RHEA:19833]

Pathway: IMP biosynthesis via de novo pathway (purine metabolism) in Alteribacillus persepolensis.
